Organism: Ananas comosus
Source: MapMan bin assignment (PLAZA 5.0)

Genes assigned to this bin (2):
- LOC109714755 (kinesin-like protein KIN-8B)
- Aco005418

MapMan bin: Cytoskeleton organisation > microtubular network > Kinesin microtubule-based motor protein activities > motor protein (Kinesin-8)
Identifier: 20.1.3.7
Parent bin: Cytoskeleton organisation > microtubular network > Kinesin microtubule-based motor protein activities
